Chorismate biosynthesis in Clostridium fungisolvens

Class: Metabolic intermediate biosynthesis. Proteins placed by automatic annotation (unreviewed entries).

Sub-pathway: chorismate from D-erythrose 4-phosphate and phosphoenolpyruvate
Step 2 of 7: 3-dehydroquinate synthase (EC 4.2.3.4). Genes: aroB (bsdtw1_01160, A0A6V8SET9)
  7-phospho-2-dehydro-3-deoxy-D-arabino-heptonate = 3-dehydroquinate + phosphate [RHEA:21968]
Step 3 of 7: 3-dehydroquinate dehydratase (EC 4.2.1.10). Genes: aroD (bsdtw1_00896, A0A6V8SC59)
  3-dehydroquinate = 3-dehydroshikimate + H2O [RHEA:21096]
Step 4 of 7: shikimate dehydrogenase (NADP(+)) (EC 1.1.1.25). Genes: aroE (bsdtw1_01164, A0A6V8SEF0)
  shikimate + NADP(+) = 3-dehydroshikimate + NADPH + H(+) [RHEA:17737]
Step 4 of 7: shikimate dehydrogenase (NADP(+)) (EC 1.1.1.25); quinate/shikimate dehydrogenase [NAD(P)(+)] (EC 1.1.1.282); quinate/shikimate dehydrogenase (NAD(+)) (EC 1.1.1.24). Genes: aroE (bsdtw1_00894, A0A6V8SE52)
  shikimate + NADP(+) = 3-dehydroshikimate + NADPH + H(+) [RHEA:17737]
  shikimate + NAD(+) = 3-dehydroshikimate + NADH + H(+) [RHEA:17741]
  L-quinate + NAD(+) = 3-dehydroquinate + NADH + H(+) [RHEA:22364]
Step 5 of 7: shikimate kinase (EC 2.7.1.71). Genes: aroK (bsdtw1_02817, A0A6V8SPC1)
  shikimate + ATP = 3-phosphoshikimate + ADP + H(+) [RHEA:13121]
Step 6 of 7: 3-phosphoshikimate 1-carboxyvinyltransferase (EC 2.5.1.19). Genes: aroA (bsdtw1_01161, A0A6V8SJL5)
  3-phosphoshikimate + phosphoenolpyruvate = 5-O-(1-carboxyvinyl)-3-phosphoshikimate + phosphate [RHEA:21256]
Step 7 of 7: chorismate synthase (EC 4.2.3.5). Genes: aroC (bsdtw1_01162, A0A6V8SCX5)
  5-O-(1-carboxyvinyl)-3-phosphoshikimate = chorismate + phosphate [RHEA:21020]
